L-serine biosynthesis in Halosimplex litoreum

Class: Amino-acid biosynthesis. Proteins placed by automatic annotation (unreviewed entries).

Sub-pathway: L-serine from 3-phospho-D-glycerate
Step 1 of 3: phosphoglycerate dehydrogenase (EC 1.1.1.95). Genes: I7X12_09750 (A0A7U3WB66)
  (2R)-3-phosphoglycerate + NAD(+) = 3-phosphooxypyruvate + NADH + H(+) [RHEA:12641]

Not placed at a step:
Other members. Genes: serB (I7X12_09820, A0A7U3WB79)
